Organism: Marchantia polymorpha
Source: MapMan bin assignment (PLAZA 5.0)

Genes assigned to this bin (2):
- Mapoly0129s0003
- Mapoly0007s0106

MapMan bin: Photosynthesis > photophosphorylation > chlororespiration > NADH dehydrogenase-like (NDH) complex > electron donor-binding subcomplex E > component NdhU
Identifier: 1.1.8.1.5.3
Parent bin: Photosynthesis > photophosphorylation > chlororespiration > NADH dehydrogenase-like (NDH) complex > electron donor-binding subcomplex E
